EMBL GEMs Haematospirillum jordaniae H5569: Methionine Metabolism
Organism: Haematospirillum jordaniae H5569
10 reactions and 8 genes.
The model file names no subsystems; reactions are grouped by the subsystem or pathway that their identifiers have in BiGG, VMH, KEGG or MetaCyc, so a group may be only a fragment of its pathway.

reaction | equation | compartment | EC | gene rule | PMID
Homoserine O-succinyltransferase | L-Homoserine + Succinyl-CoA => CoA + O-Succinyl-L-homoserine | cytosol | 2.3.1.46 | - | -
Adenosylhomocysteinase | S-Adenosyl-L-homocysteine + H2O <=> Adenosine + L-Homocysteine | cytosol | 3.3.1.1 | WP_066136416.1 | -
Cystathionine beta synthase | L-Homocysteine + L-Serine => L-Cystathionine + H2O | cytosol | 4.2.1.22 | WP_082812092.1 | -
Cystathionine g lyase | L-Cystathionine + H2O => 2-Oxobutanoate + L-Cysteine + Ammonium | cytosol | 4.4.1.1 | AY555_RS08795 | -
Methionine synthase | 5-Methyltetrahydrofolate + L-Homocysteine => H+ + L-Methionine + 5,6,7,8-Tetrahydrofolate | cytosol | 2.1.1.13 | metH or WP_066136897.1 | -
Methionine adenosyltransferase | ATP + H2O + L-Methionine => S-Adenosyl-L-methionine + Phosphate + Diphosphate | cytosol | 2.5.1.6 | metK | -
Cytosine 5 methyltransferase | S-Adenosyl-L-methionine + Cytosine <=> S-Adenosyl-L-homocysteine + H+ + 5-Methylcytosine | cytosol | 2.1.1.37 | - | -
S-adenosylhomocysteine nucleosidase | S-Adenosyl-L-homocysteine + H2O => Adenine + S-Ribosyl-L-homocysteine | cytosol | 3.2.2.9 | AY555_RS10430 | -
Methionine g lyase | H2O + L-Methionine => 2-Oxobutanoate + Ammonium + Methanethiol | cytosol | 4.4.1.11 | megL | -
METS | 5-Methyltetrahydrofolate + L-Homocysteine => L-Methionine + 5,6,7,8-Tetrahydrofolate | cytosol | 2.1.1.13 | WP_066136897.1 | -

Genes: WP_066136416.1, AY555_RS10430, AY555_RS08795, WP_082812092.1, metK, megL, metH, WP_066136897.1